AGORA2 Clostridium perfringens WAL 14572: Flavonoid, isoflavonoid, and polyphenol metabolism
Organism: Clostridium perfringens WAL 14572
19 reactions and 12 genes.

reaction | equation | compartment | EC | gene rule | PMID
UDP-glucose:1,2-diacyl-3-O-(alpha-D-glucopyranosyl)-sn-glycerol (1->2) glucosyltransferase | 1,2-Diacyl-3-O-(alpha-D-glucopyranosyl)-sn-glycerol + UDPglucose <-> 1,2-Diacyl-3-O-(alpha-D-glucopyranosyl(1->2)-O-alpha-D- glucopyranosyl)sn-glycerol + H+ + UDP | cytosol | - | WP_003478718.1 | -
Deoxylimonate A-ring-lactonohydrolase | Deoxylimonate + H2O <-> Deoxylimononic acid D-ring-lactone + H+ | cytosol | - | WP_003477622.1 or HMPREF9476_RS07945 | -
Gamma-Coniceine reductase | gamma-Coniceine + NADPH <-> Coniine + NADP+ | cytosol | - | WP_003478248.1 | -
hydroxycinnamoyl-CoA:anthocyanidin 3,5-diglucoside 5-O-glucoside-6-O-hydroxycinnamoyltransferase | Caffeoyl-CoA + Pelargonidin 3,5-di-beta-D-glucoside <-> CoA + H+ + Pelargonidin 3-glucoside 5-caffeoylglucoside | cytosol | - | HMPREF9476_RS12545 | -
hydroxycinnamoyl-CoA:anthocyanidin 3,5-diglucoside 5-O-glucoside-6-O-hydroxycinnamoyltransferase | Caffeoyl-CoA + Delphinidin 3,5-diglucoside <-> CoA + Delphinidin 3-glucoside 5-caffoyl-glucoside + H+ | cytosol | - | HMPREF9476_RS12545 | -
hydroxycinnamoyl-CoA:anthocyanidin 3,5-diglucoside 5-O-glucoside-6-O-hydroxycinnamoyltransferase | 4-coumaroyl-CoA(4-) + Pelargonidin 3,5-di-beta-D-glucoside <-> Pelargonidin 3-O-beta-D-glucoside 5-O-(6-coumaroyl-beta-D-glucoside) + CoA | cytosol | - | HMPREF9476_RS12545 | -
hydroxycinnamoyl-CoA:anthocyanidin 3,5-diglucoside 5-O-glucoside-6-O-hydroxycinnamoyltransferase | 4-coumaroyl-CoA(4-) + Delphinidin 3,5-diglucoside <-> Delphinidin 3-O-beta-D-glucoside 5-O-(6-coumaroyl-beta-D-glucoside) + CoA | cytosol | - | HMPREF9476_RS12545 | -
hydroxycinnamoyl-CoA:anthocyanidin 3,5-diglucoside 5-O-glucoside-6-O-hydroxycinnamoyltransferase | Caffeoyl-CoA + Cyanin <-> Cyanidin 3-glucoside 5-caffeoylglucoside + CoA + H+ | cytosol | - | HMPREF9476_RS12545 | -
hydroxycinnamoyl-CoA:anthocyanidin 3,5-diglucoside 5-O-glucoside-6-O-hydroxycinnamoyltransferase | 4-coumaroyl-CoA(4-) + Cyanin <-> Cyanidin 3-O-beta-D-glucoside 5-O-(6-coumaroyl-beta-D-glucoside) + CoA | cytosol | - | HMPREF9476_RS12545 | -
4-Methylumbelliferyl-acetate acylhydrolase | 4-Methylumbelliferyl acetate + H2O <-> Acetate + H+ + Hymecromone | cytosol | - | WP_003478177.1 | -
(R)-mandelate:NAD+ 2-oxidoreductase | NAD+ + (R)-Mandelate <-> Benzoylformate + H+ + NADH | cytosol | - | HMPREF9476_RS07530 or I6G60_RS05820 [WP_003468781.1] | -
quercetin:oxygen 2,3-oxidoreductase (decyclizing) | O2 + Quercetin <-> 2-Protocatechoylphloroglucinolcarboxylate + carbon monoxide | cytosol | - | I6G60_RS12460 [WP_003477112.1] | -
(R)-(+)-Citronellal:NAD+ Oxidoreductase | H2O + NAD+ + (R)-(+)-Citronellal <-> Citronellate + 2 H+ + NADH | cytosol | - | HMPREF9476_RS07530 or I6G60_RS05820 [WP_003468781.1] | -
(S)-(-)-Citronellal:NAD+ Oxidoreductase | H2O + NAD+ + (S)-3,7-Dimethyloct-6-enal <-> Citronellate + 2 H+ + NADH | cytosol | - | I6G60_RS05820 [WP_003468781.1] or HMPREF9476_RS07530 | -
S-Adenosyl-L-methionine:5,7,4-trihydroxyflavone 4-O-methyltransferase | S-Adenosyl-L-methionine + Apigenin <-> Acacetin + S-Adenosyl-L-homocysteine + H+ | cytosol | - | HMPREF9476_RS03540 | -
thiomorpholine-3-carboxylate:NADP+ 5,6-oxidoreductase | NADP+ + Thiomorpholine 3-carboxylate <-> 3,4-Dehydrothiomorpholine-3-carboxylate + H+ + NADPH | cytosol | - | WP_003477269.1 | -
thiomorpholine-3-carboxylate:NAD+ 5,6-oxidoreductase | NAD+ + Thiomorpholine 3-carboxylate <-> 3,4-Dehydrothiomorpholine-3-carboxylate + H+ + NADH | cytosol | - | WP_003477269.1 | -
violaxanthin-neoxanthin isomerase (epoxide-opening) | Violaxanthin <-> Neoxanthin | cytosol | - | I6G60_RS01070 [WP_003459940.1] | -
violaxanthin-neoxanthin isomerase (epoxide-opening) | 9-cis-Neoxanthin <-> 9-cis-Violaxanthin | cytosol | - | I6G60_RS01070 [WP_003459940.1] | -

Genes: WP_003478718.1, WP_003477622.1, HMPREF9476_RS07945, WP_003478248.1, HMPREF9476_RS12545, WP_003478177.1, HMPREF9476_RS07530, I6G60_RS05820, I6G60_RS12460, HMPREF9476_RS03540, WP_003477269.1, I6G60_RS01070